Pathway: Nucleotide excision repair - Enoplosus armatus (old wife)
KEGG pathway earm03420
Organism: Enoplosus armatus (old wife) (Eukaryotes > Animals > Fishes > other Teleostei)
Derived from the reference map by orthology, which does not show that the pathway is active here.
Only part of this genome's gene assignments is listed here.
Class: Genetic Information Processing > Replication and repair

Genes:
* cdk7 (139284236): cyclin-dependent kinase 7 [K02202; EC 2.7.11.22, 2.7.11.23]
* pole (139284183): DNA polymerase epsilon subunit 1 [K02324; EC 2.7.7.7]
* pole2 (139297241): DNA polymerase epsilon subunit 2 [K02325; EC 2.7.7.7]
* pole3 (139287360): DNA polymerase epsilon subunit 3 [K02326; EC 2.7.7.7]
* pold1 (139300137): DNA polymerase delta subunit 1 [K02327; EC 2.7.7.7]
* pold2 (139283634): DNA polymerase delta subunit 2 [K02328]
* polr2a (139305750): DNA-directed RNA polymerase II subunit RPB1 [K03006; EC 2.7.7.6]
* polr2l (139287529): DNA-directed RNA polymerases I, II, and III subunit RPABC5 [K03007]
* polr2j (139282599): DNA-directed RNA polymerase II subunit RPB11 [K03008]
* polr2k (139298583): DNA-directed RNA polymerases I, II, and III subunit RPABC4 [K03009]
* polr2b (139290977): DNA-directed RNA polymerase II subunit RPB2 [K03010; EC 2.7.7.6]
* polr2c (139286669): DNA-directed RNA polymerase II subunit RPB3 [K03011]
* polr2eb (139287317): DNA-directed RNA polymerases I, II, and III subunit RPABC1 [K03013]
* polr2f (139300355): DNA-directed RNA polymerases I, II, and III subunit RPABC2 [K03014]
* polr2g (139291040): DNA-directed RNA polymerase II subunit RPB7 [K03015]
* polr2h (139287924): DNA-directed RNA polymerases I, II, and III subunit RPABC3 [K03016]
* gtf2h1 (139286781): transcription initiation factor TFIIH subunit 1 [K03141]
* gtf2h2 (139283980): transcription initiation factor TFIIH subunit 2 [K03142]
* gtf2h4 (139299020): transcription initiation factor TFIIH subunit 4 [K03144]
* pold3 (139296778): DNA polymerase delta subunit 3 [K03504]
* pold4 (139299248): DNA polymerase delta subunit 4 [K03505]
* pole4 (139288221): DNA polymerase epsilon subunit 4 [K03506; EC 2.7.7.7]
* rbx1 (139300314): E3 ubiquitin-protein ligase RBX1 [K03868; EC 2.3.2.32]
* pcna (139283912): proliferating cell nuclear antigen [K04802]
* rpa1 (139285218): replication factor A1 [K07466]
* 139295161: replication factor A1 [K07466]
* ddb2 (139286724): DNA damage-binding protein 2 [K10140]
* cul4a (139288642): cullin 4 [K10609]
* cul4b (139290944): cullin 4 [K10609]
* ddb1 (139295525): DNA damage-binding protein 1 [K10610]
* rpa3 (139298768): replication factor A3 [K10740]
* lig1 (139296377): DNA ligase 1 [K10747; EC 6.5.1.1, 6.5.1.6, 6.5.1.7]
* rfc1 (139290472): replication factor C subunit 1 [K10754]
* rfc4 (139287980): replication factor C subunit 2/4 [K10755]
* rfc2 (139289074): replication factor C subunit 2/4 [K10755]
* rfc5 (139284179): replication factor C subunit 3/5 [K10756]
* rfc3 (139295390): replication factor C subunit 3/5 [K10756]
* xpc (139288976): xeroderma pigmentosum group C-complementing protein [K10838]
* rad23ab (139288292): UV excision repair protein RAD23 [K10839]
* rad23aa (139300243): UV excision repair protein RAD23 [K10839]
* rad23b (139301037): UV excision repair protein RAD23 [K10839]
* ercc6 (139294247): DNA excision repair protein ERCC-6 [K10841]
* ercc3 (139284330): DNA excision repair protein ERCC-3 [K10843; EC 5.6.2.4]
* ercc2 (139285615): DNA excision repair protein ERCC-2 [K10844; EC 5.6.2.3]
* gtf2h5 (139302390): TFIIH basal transcription factor complex TTD-A subunit [K10845]
* ercc5 (139307362): DNA excision repair protein ERCC-5 [K10846]
* xpa (139302046): DNA-repair protein complementing XP-A cells [K10847]
* ercc4 (139303628): DNA excision repair protein ERCC-4 [K10848; EC 3.1.-.-]
* polr2m (139307589): DNA-directed RNA polymerase II subunit GRINL1A [K21987]
* uvssa (139291332): UV-stimulated scaffold protein A [K23720]
